Strigolactone signaling

Organism: Papaver somniferum
Source: Plant Reactome R-PSO-5654828; GO: response to strigolactone (GO:1902347)

Inferred computationally, by protein orthology, from the curated rice pathway; names of forms and residue numbers follow that pathway's proteins.

Parent pathway: Hormone signaling, transport, and metabolism; Shoot gravitropism: development, growth, and architecture of shoot in response to gravity
Sub-pathways:
- Strigolactone biosynthesis

Steps (the source gives no order; links and order are inferred where one step's product is used by another):

1. DWARF3 (D3) [nucleoplasm]->D53/D3 complex [nucleoplasm]
Inputs: LOC113276618 + Homologues of DWARF53 (D53)
Outputs: D53/D3 complex
Takes place in: nucleoplasm
Where:
  Homologues of DWARF53 (D53) = any of LOC113310510, LOC113322085, LOC113282679
  D53/D3 complex = complex of LOC113276618, Homologues of DWARF53 (D53)
Follows, from another pathway: Expression of DWARF3 (in Strigolactone-mediated axillary bud dormancy and suppression of tillering)
Leads to: step 2, step 4

2. Formation of D53 repressor complex
Inputs: D53/D3 complex + TPL/TPR
Outputs: D3/D53/TPR:TPL complex
Takes place in: nucleoplasm
Where:
  TPL/TPR = any of Homologues of TPL/TPR2, Homologues of TPR3 (LOC_Os03g14980)
  Homologues of TPL/TPR2 = any of LOC113301790, LOC113297595
  Homologues of TPR3 (LOC_Os03g14980) = any of LOC113348412, LOC113348957
  D3/D53/TPR:TPL complex = complex of TPL/TPR, D53/D3 complex

3. Strigolactone (SL) binds to its receptor D14
Inputs: Homologues of DWARF14 (D14) + strigolactone
Outputs: Strigolactone D14 complex
Takes place in: nucleoplasm
Where:
  Homologues of DWARF14 (D14) = any of LOC113288570, LOC113287206
  Strigolactone D14 complex = complex of strigolactone, Homologues of DWARF14 (D14)
Leads to: step 4

4. Ubiquitination of D53 in response to SL availability.
Inputs: Ubiquitination complex + Homologues of E2 + D53/D3 complex + Strigolactone D14 complex
Outputs: D53/Ubiquitination complex
Takes place in: nucleoplasm
Where:
  Homologues of E2 = any of LOC113285866, C5167_051087
  D53/Ubiquitination complex = complex of LOC113276618, Homologues of DWARF53 (D53), Ubiquitination complex, Homologues of E2
Leads to: step 5

5. proteosome mediated degradation of D53
Inputs: D53/Ubiquitination complex
Outputs: proteosome mediated degraded D53
Takes place in: nucleoplasm

6. Transcription of IPA1
Outputs: Homologues of IPA1 (SPL14)
Takes place in: nucleoplasm
Inhibitors (-): Homologues of DWARF53 (D53)
Where:
  Homologues of IPA1 (SPL14) = any of LOC113320722, LOC113314015

Genes (sub-pathways included) (26): C5167_017399, C5167_020236, C5167_051087, LOC113274160, LOC113276618, LOC113282679, LOC113285866, LOC113287206, LOC113288570, LOC113297595, LOC113301790, LOC113304701, LOC113310510, LOC113314015, LOC113320722, LOC113322085, LOC113347192, LOC113347194, LOC113347795, LOC113348412, LOC113348957, LOC113349542, LOC113352318, LOC113353369, LOC113353973, LOC113354174